Nicotinate and nicotinamide metabolism - Methylovirgula sp. HY1
KEGG pathway mehy00760
Organism: Methylovirgula sp. HY1 (Prokaryotes > Bacteria > Alphaproteobacteria > Methylovirgula)
Derived from the reference map by orthology, which does not show that the pathway is active here.
Only part of this genome's gene assignments is listed here.
Class: Metabolism > Metabolism of cofactors and vitamins

[NAD biosynthesis, aspartate => quinolinate => NAD (module M00115, partly present)]
1. L-Aspartate => Iminoaspartate. Reaction R00481 or R07410 or R07407.
2. Iminoaspartate => Quinolinate. Quinolinate + 2 H2O + Orthophosphate <=> Iminoaspartate + Glycerone phosphate (R04292, EC 2.5.1.72). Catalysed by quinolinate synthase: nadA (MHY1_02530).
3. Quinolinate => Nicotinate D-ribonucleotide. Nicotinate D-ribonucleotide + Diphosphate + CO2 <=> Quinolinate + 5-Phospho-alpha-D-ribose 1-diphosphate (R03348, EC 2.4.2.19). Catalysed by nicotinate-nucleotide pyrophosphorylase (carboxylating): nadC_2 (MHY1_02528).
4. Nicotinate D-ribonucleotide <=> Deamino-NAD+. ATP + Nicotinate D-ribonucleotide <=> Diphosphate + Deamino-NAD+ (R03005, EC 2.7.7.18). Catalysed by nicotinate-nucleotide adenylyltransferase: nadD (MHY1_01754).
5. Deamino-NAD+ => NAD+. ATP + Deamino-NAD+ + L-Glutamine + H2O <=> AMP + Diphosphate + NAD+ + L-Glutamate (R00257, EC 6.3.5.1). Catalysed by NAD+ synthase (glutamine-hydrolysing): nadE (MHY1_03316).

[Further reactions]
Succinate semialdehyde => Succinate. Succinate semialdehyde + NAD+ + H2O <=> Succinate + NADH + H+ (R00713, EC 1.2.1.16). Catalysed by succinate-semialdehyde dehydrogenase / glutarate-semialdehyde dehydrogenase: araE (MHY1_01911).
Succinate semialdehyde => Succinate. Succinate semialdehyde + NADP+ + H2O <=> Succinate + NADPH + H+ (R00714, EC 1.2.1.16, 1.2.1.79). Catalysed by succinate-semialdehyde dehydrogenase / glutarate-semialdehyde dehydrogenase: araE.
Nicotinate D-ribonucleotide <=> Nicotinate. Nicotinate D-ribonucleotide + Diphosphate + ADP + Orthophosphate <=> Nicotinate + 5-Phospho-alpha-D-ribose 1-diphosphate + ATP + H2O + H+ (R01724, EC 6.3.4.21). Catalysed by nicotinate phosphoribosyltransferase: pncB (MHY1_01487).
Nicotinate D-ribonucleotide => Nicotinate D-ribonucleoside. Nicotinate D-ribonucleotide + H2O <=> Nicotinate D-ribonucleoside + Orthophosphate (R03346, EC 3.1.3.5). Catalysed by 5'/3'-nucleotidase: surE (MHY1_00849).
Deamino-NAD+ => Nicotinate D-ribonucleotide. Deamino-NAD+ + H2O <=> AMP + Nicotinate D-ribonucleotide (R03004, EC 3.6.1.9). Catalysed by nucleoside triphosphate diphosphatase: mazG (MHY1_00711).
Nicotinamide => Nicotinate. Nicotinamide + H2O <=> Nicotinate + Ammonia (R01268, EC 3.5.1.19). Catalysed by nicotinamidase/pyrazinamidase: pncA (MHY1_03275).
NAD+ => Nicotinamide D-ribonucleotide. NAD+ + H2O <=> AMP + Nicotinamide D-ribonucleotide (R00103, EC 3.6.1.9). Catalysed by nucleoside triphosphate diphosphatase: mazG.
Nicotinamide D-ribonucleotide <=> NAD+. ATP + Nicotinamide D-ribonucleotide <=> Diphosphate + NAD+ (R00137, EC 2.7.7.18). Catalysed by nicotinate-nucleotide adenylyltransferase: nadD.
NAD+ => NADP+. ATP + NAD+ <=> ADP + NADP+ (R00104, EC 2.7.1.23). Catalysed by NAD+ kinase: nadK (MHY1_00832).
NAD+ => Nicotinamide. NAD+ + Histone N6-acetyl-L-lysine + H2O <=> Nicotinamide + Histone-L-lysine + O-Acetyl-ADP-ribose + H+ (R10633, EC 2.3.1.286). Catalysed by NAD-dependent protein deacetylase/lipoamidase: cobB_1 (MHY1_00799).
NAD+ => Nicotinamide. NAD+ + Protein N6-acetyl-L-lysine + H2O <=> Nicotinamide + Protein lysine + O-Acetyl-ADP-ribose + H+ (R10634, EC 2.3.1.286). Catalysed by NAD-dependent protein deacetylase/lipoamidase: cobB_1.
NAD+ <=> NADP+. NADPH + NAD+ + H+ <=> NADP+ + NADH + H+ (R13176, EC 7.1.1.1). Catalysed by proton-translocating NAD(P)+ transhydrogenase subunit beta: pntB (MHY1_02820).
Nicotinamide D-ribonucleotide => Nicotinate D-ribonucleotide. Nicotinamide D-ribonucleotide + H2O <=> Nicotinate D-ribonucleotide + Ammonia (R02322, EC 3.5.1.42). Catalysed by nicotinamide-nucleotide amidase: pncC (MHY1_00667).
Nicotinamide D-ribonucleotide => Nicotinamide-beta-riboside. Nicotinamide D-ribonucleotide + H2O <=> Nicotinamide-beta-riboside + Orthophosphate (R02323, EC 3.1.3.5). Catalysed by 5'/3'-nucleotidase: surE.
